SLC25A13: predicted functional interactions
Reactome functional interaction network. Organism: Homo sapiens.

- SLC25A13 has a predicted functional interaction (classifier score) with NDUFV1 (0.89), SFXN1 (0.88), SLC25A12 (0.96), SLC25A6 (0.89), TXNIP (0.89).